Organism: Zea mays
Source: MapMan bin assignment (MapMan store resource 537)

LysM receptor kinase (2):
LOC100281590, LOC100281550

Symbiosis factor (2):
- LOC100501920 (ankyrin repeat domain-containing protein 50)
- LOC103626031 (protein VAPYRIN)

Infection-specific kinase (3):
LOC103632681, LOC103636227, LOC103650450

Exopolysaccharide receptor kinase (2):
- LOC103636958 (lysM domain receptor-like kinase 3)
- LOC103651630 (lysM domain receptor-like kinase 3)

LysM receptor kinase (2):
LOC103639404, LOC103633076

Calcium cation channel (3):
LOC103631754, LOC732770, LOC732836

CCaMK-IPD3 kinase complex (4):
LOC100383490 LOC103629392 LOC103632315 LOC732824

NSP1-NSP2 nodulation initiation complex (4):
- LOC103634103 (protein NODULATION SIGNALING PATHWAY 2)
- Zm00001d029474
- Zm00001d047266
- Zm00001d022116

Transcription factor (6):
Zm00001d021214, LOC103647769, LOC100273192, LOC100383396, LOC103633756, LOC103645487

Transcription factor (9):
LOC100191188, LOC100278991, LOC100285205, LOC100381753, LOC103631026, LOC103633146, LOC103635017, LOC103646273, LOC103649534

Ubiquitin E3 ligase (1):
LOC103651710

MapMan bin: External stimuli response > symbiont > common symbiotic signalling pathway (CSSP)
Identifier: 26.10.1
Parent bin: External stimuli response > symbiont
Child terms with annotated genes: External stimuli response > symbiont > common symbiotic signalling pathway (CSSP) > LysM receptor kinase (NFR1/LYK3) (2); External stimuli response > symbiont > common symbiotic signalling pathway (CSSP) > symbiosis factor (VAPYRIN) (2); External stimuli response > symbiont > common symbiotic signalling pathway (CSSP) > infection-specific kinase (RINRK) (3); External stimuli response > symbiont > common symbiotic signalling pathway (CSSP) > exopolysaccharide receptor kinase (EPR3) (2); External stimuli response > symbiont > common symbiotic signalling pathway (CSSP) > LysM receptor kinase (NFR5/NFP) (2); External stimuli response > symbiont > common symbiotic signalling pathway (CSSP) > calcium cation channel (DMI1/Pollux/Castor) (3); External stimuli response > symbiont > common symbiotic signalling pathway (CSSP) > CCaMK-IPD3 kinase complex (4); External stimuli response > symbiont > common symbiotic signalling pathway (CSSP) > NSP1-NSP2 nodulation initiation complex (4); External stimuli response > symbiont > common symbiotic signalling pathway (CSSP) > transcription factor (ERN1) (6); External stimuli response > symbiont > common symbiotic signalling pathway (CSSP) > transcription factor (NIN) (9); External stimuli response > symbiont > common symbiotic signalling pathway (CSSP) > ubiquitin E3 ligase (CERBERUS/LIN) (1)
